Organism: Gymnodraco acuticeps. Proteins placed by automatic annotation (unreviewed entries).

Member: 2-methoxy-6-polyprenyl-1,4-benzoquinol methylase (EC 2.1.1.201). Genes: coq5 (A0A6P8UTW1)
  a 2-methoxy-6-(all-trans-polyprenyl)benzene-1,4-diol + S-adenosyl-L-methionine = a 5-methoxy-2-methyl-3-(all-trans-polyprenyl)benzene-1,4-diol + S-adenosyl-L-homocysteine + H(+) [RHEA:28286]
Member: 3-demethylubiquinol 3-O-methyltransferase (EC 2.1.1.64); polyprenyldihydroxybenzoate methyltransferase (EC 2.1.1.114). Genes: coq3 (A0A6P8VFX0)
  a 3-demethylubiquinol + S-adenosyl-L-methionine = a ubiquinol + S-adenosyl-L-homocysteine + H(+) [RHEA:44380]
  a 3-demethylubiquinone + S-adenosyl-L-methionine = a ubiquinone + S-adenosyl-L-homocysteine [RHEA:81215]
  a 3,4-dihydroxy-5-(all-trans-polyprenyl)benzoate + S-adenosyl-L-methionine = a 4-hydroxy-3-methoxy-5-(all-trans-polyprenyl)benzoate + S-adenosyl-L-homocysteine + H(+) [RHEA:44452]
Member: 4-hydroxybenzoate polyprenyltransferase (EC 2.5.1.39). Genes: coq2 (A0A6P8UW21)
  an all-trans-polyprenyl diphosphate + 4-hydroxybenzoate = a 4-hydroxy-3-(all-trans-polyprenyl)benzoate + diphosphate [RHEA:44504]
  all-trans-decaprenyl diphosphate + 4-hydroxybenzoate = 4-hydroxy-3-(all-trans-decaprenyl)benzoate + diphosphate [RHEA:44564]
  all-trans-nonaprenyl diphosphate + 4-hydroxybenzoate = 4-hydroxy-3-(all-trans-nonaprenyl)benzoate + diphosphate [RHEA:17709]
Member: 4-hydroxybenzoate polyprenyltransferase (EC 2.5.1.39). Genes: ubiad1 (A0A6P8T4V0)
  all-trans-decaprenyl diphosphate + 4-hydroxybenzoate = 4-hydroxy-3-(all-trans-decaprenyl)benzoate + diphosphate [RHEA:44564]
  menadiol + (2E,6E,10E)-geranylgeranyl diphosphate = menaquinol-4 + diphosphate [RHEA:74083]
Member: 3-demethoxyubiquinol 3-hydroxylase (EC 1.14.99.60). Genes: coq7 (A0A6P8TKF1)
  a 5-methoxy-2-methyl-3-(all-trans-polyprenyl)benzene-1,4-diol + AH2 + O2 = a 3-demethylubiquinol + A + H2O [RHEA:50908]
Member: 4-hydroxy-3-methoxy-5-polyprenylbenzoate decarboxylase (EC 4.1.1.130). Genes: coq4 (A0A6P8T7R0)
  a 4-hydroxy-3-methoxy-5-(all-trans-polyprenyl)benzoate + H(+) = a 2-methoxy-6-(all-trans-polyprenyl)phenol + CO2 [RHEA:81179]
Member: 2-methoxy-6-polyprenylphenol 4-hydroxylase (EC 1.14.15.46); 4-hydroxy-3-polyprenylbenzoate 5-hydroxylase (EC 1.14.15.45). Genes: coq6 (A0A6P8V0B2)
  a 2-methoxy-6-(all-trans-polyprenyl)phenol + 2 reduced [2Fe-2S]-[ferredoxin] + O2 + 2 H(+) = a 2-methoxy-6-(all-trans-polyprenyl)benzene-1,4-diol + 2 oxidized [2Fe-2S]-[ferredoxin] + H2O [RHEA:81183]
  a 4-hydroxy-3-(all-trans-polyprenyl)benzoate + 2 reduced [2Fe-2S]-[ferredoxin] + O2 + 2 H(+) = a 3,4-dihydroxy-5-(all-trans-polyprenyl)benzoate + 2 oxidized [2Fe-2S]-[ferredoxin] + H2O [RHEA:81195]
Other members. Genes: coq8aa (A0A6P8T903), coq9 (A0A6P8TB40)

Pathway: ubiquinone biosynthesis (cofactor biosynthesis) in Gymnodraco acuticeps.
